One subsystem of AGORA2 Prevotella denticola CRIS 18C A, a genome-scale metabolic model of Prevotella denticola CRIS 18C A, version 2.01: 4 reactions and 8 genes.
Reactions are grouped by the subsystem they have in other AGORA2 strains.

1. O-Acylcarnitine acylhydrolase
   Water + O-Acylcarnitine <=> R total + L-Carnitine + proton  (cytoplasm)
   Genes: WP_004354081.1

2. Acetyl Coenzyme A Acp Transacylase, EC 2.3.1.38
   acyl carrier protein + Acetyl-CoA <=> Acetyl-ACP + Coenzyme A  (cytoplasm)
   Genes: HMPREF9303_RS03960 and (HMPREF9303_RS08860 or HMPREF9303_RS07825)
   MetaNetX MNXR35617

3. Malonyl Coenzyme A-Acp Transacylase, EC 2.3.1.85
   acyl carrier protein + Malonyl-CoA <=> Coenzyme A + Malonyl-[acyl-carrier protein]  (cytoplasm)
   Genes: HMPREF9303_RS07335 or fabD
   MetaNetX MNXR35619

4. Palmitoyl-CoA:retinol O-acyltransferase
   O2 + Palmitoyl-CoA (n-C16:0CoA) + All-trans-Retinol => Retinyl Palmitate + Coenzyme A + Water  (cytoplasm)
   Genes: WP_004354598.1 or HMPREF9303_RS12240

Genes: WP_004354081.1, HMPREF9303_RS03960, HMPREF9303_RS08860, HMPREF9303_RS07825, HMPREF9303_RS07335, fabD, WP_004354598.1, HMPREF9303_RS12240

Subsystem: Fatty acid oxidation